EMBL GEMs Microbacterium pygmaeum DSM 23142: Nucleotide Salvage Pathway
Organism: Microbacterium pygmaeum DSM 23142
87 reactions and 53 genes.
The model file names no subsystems; reactions are grouped by the subsystem or pathway that their identifiers have in BiGG, VMH, KEGG or MetaCyc, so a group may be only a fragment of its pathway.

- Adenosine + H+ + H2O => Inosine + Ammonium in the cytosol. Adenosine deaminase (EC 3.5.4.4), encoded by WP_091494212.1.
- H2O + Inosine => Hypoxanthine + D-Ribose in the cytosol. Inosine hydrolase (EC 3.2.2.8), no gene assigned.
- H2O + Hypoxanthine + NAD+ => H+ + NADH + Xanthine in the cytosol. Hypoxanthine dehydrogenase (EC 1.17.1.4), encoded by WP_091485396.1.
- Phosphate + Xanthosine <=> Alpha-D-Ribose 1-phosphate + Xanthine in the cytosol. Purine-nucleoside phosphorylase (Xanthosine) (EC 2.4.2.1), encoded by WP_091492220.1.
- Adenosine + Phosphate <=> Adenine + Alpha-D-Ribose 1-phosphate in the cytosol. Purine-nucleoside phosphorylase (Adenosine) (EC 2.4.2.1), encoded by WP_091492220.1.
- Adenine + 5-Phospho-alpha-D-ribose 1-diphosphate => AMP + Diphosphate in the cytosol. Adenine phosphoribosyltransferase (EC 2.4.2.8), encoded by WP_091485436.1.
- Deoxyadenosine + Phosphate <=> 2-Deoxy-D-ribose 1-phosphate + Adenine in the cytosol. Purine-nucleoside phosphorylase (Deoxyadenosine) (EC 2.4.2.1), encoded by WP_091492220.1.
- Deoxyuridine + Phosphate <=> 2-Deoxy-D-ribose 1-phosphate + Uracil in the cytosol. Deoxyuridine phosphorylase (EC 2.4.2.4), no gene assigned.
- Deoxyguanosine + Phosphate <=> 2-Deoxy-D-ribose 1-phosphate + Guanine in the cytosol. Purine-nucleoside phosphorylase (Deoxyguanosine) (EC 2.4.2.4), encoded by WP_091492220.1.
- Deoxyinosine + Phosphate <=> 2-Deoxy-D-ribose 1-phosphate + Hypoxanthine in the cytosol. Purine-nucleoside phosphorylase (Deoxyinosine) (EC 2.4.2.4), encoded by WP_091492220.1.
- Phosphate + Thymidine <=> 2-Deoxy-D-ribose 1-phosphate + Thymine in the cytosol. Thymidine phosphorylase (EC 2.4.2.4), encoded by WP_091492254.1.
- Hypoxanthine + 5-Phospho-alpha-D-ribose 1-diphosphate => IMP + Diphosphate in the cytosol. Hypoxanthine phosphoribosyltransferase (Hypoxanthine) (EC 2.4.2.8), encoded by WP_091485175.1 or WP_091491970.1.
- Inosine + Phosphate <=> Hypoxanthine + Alpha-D-Ribose 1-phosphate in the cytosol. Purine-nucleoside phosphorylase (Inosine) (EC 2.4.2.15), encoded by WP_091492220.1.
- Guanosine + Phosphate <=> Guanine + Alpha-D-Ribose 1-phosphate in the cytosol. Purine-nucleoside phosphorylase (Guanosine) (EC 2.4.2.15), encoded by WP_091492220.1.
- Guanine + H+ + H2O => Ammonium + Xanthine in the cytosol. Guanine deaminase (EC 3.5.4.3), encoded by WP_091484759.1 or WP_091485399.1.
- H2O + NAD+ + Xanthine => H+ + NADH + Urate in the cytosol. Xanthine dehydrogenase (EC 1.17.1.4), encoded by WP_091485396.1.
- 5-Phospho-alpha-D-ribose 1-diphosphate + Xanthine => Diphosphate + Xanthosine 5'-phosphate in the cytosol. Xanthine phosphoribosyltransferase (EC 2.4.2.8), encoded by WP_091491970.1.
- Guanine + 5-Phospho-alpha-D-ribose 1-diphosphate => GMP + Diphosphate in the cytosol. Guanine phosphoribosyltransferase (EC 2.4.2.8), encoded by WP_091485175.1 or WP_091491970.1.
- ATP + GMP <=> ADP + GDP in the cytosol. Guanylate kinase (GMP:ATP) (EC 2.7.4.8), encoded by WP_091490922.1.
- 5-Phospho-alpha-D-ribose 1-diphosphate + Uracil => Diphosphate + UMP in the cytosol. Uracil phosphoribosyltransferase (EC 2.4.2.9), encoded by WP_091487664.1 or WP_091490905.1.
- ATP + UMP <=> ADP + UDP in the cytosol. UMP kinase (EC 2.7.4.4), encoded by WP_091490099.1 or WP_091491461.1.
- AMP + ATP <=> 2 ADP in the cytosol. Adenylate kinase (EC 2.7.4.3), encoded by WP_091484795.1 or WP_091493481.1.
- AMP + GTP <=> ADP + GDP in the cytosol. Adentylate kinase (GTP) (EC 2.7.4.4), encoded by WP_091484795.1 or WP_091493481.1.
- ATP => CAMP + Diphosphate in the cytosol. Adenylate cyclase (EC 4.6.1.1), encoded by WP_091484766.1 or WP_091485586.1.
- CAMP + H2O => AMP + H+ in the cytosol. 3',5'-cyclic-nucleotide phosphodiesterase (EC 3.1.4.53), encoded by WP_091487791.1 or WP_091489109.1.
- 2 ATP + H+ => P1,P4-Bis(5'-adenosyl) tetraphosphate + Diphosphate in the cytosol. Ap4A synthetase (EC 2.7.7), encoded by WP_091485156.1.
- P1,P4-Bis(5'-adenosyl) tetraphosphate + H2O => 2 ADP + 2 H+ in the cytosol. Ap4A hydrolase (EC 3.6.1.41), no gene assigned.
- ATP + H+ + H2O => ITP + Ammonium in the cytosol. ATP amine hydrolysis (spontaneous) (EC 3.5.4.18), spontaneous (no gene).
- AMP + ITP <=> ADP + IDP in the cytosol. Adentylate kinase (ITP), encoded by WP_091484795.1 or WP_091493481.1.
- H2O + ITP => H+ + IDP + Phosphate in the cytosol. Nucleoside-triphosphatase (ITP) (EC 3.6.1.5), encoded by WP_091492026.1.
- H2O + ITP => H+ + IMP + Diphosphate in the cytosol. Nucleoside triphosphate pyrophosphorylase (itp) (EC 3.6.1.8), encoded by WP_091489498.1.
- Cytosine + H+ + H2O => Ammonium + Uracil in the cytosol. Cytosine deaminase (EC 3.5.4.1), encoded by WP_091488889.1 or WP_091493408.1.
- Cytidine + H+ + H2O => Ammonium + Uridine in the cytosol. Cytidine deaminase (EC 3.5.4.5), encoded by WP_091492257.1.
- ATP + CMP <=> ADP + CDP in the cytosol. Cytidylate kinase (CMP) (EC 2.7.4.25), encoded by WP_091491461.1.
- ATP + CDP <=> ADP + CTP in the cytosol. Nucleoside-diphosphate kinase (ATP:CDP) (EC 2.7.4.6), encoded by WP_091490348.1.
- CTP + H2O => CDP + H+ + Phosphate in the cytosol. Nucleoside-triphosphatase (CTP) (EC 3.6.1.5), encoded by WP_091492026.1.
- CDP + Reduced thioredoxin => DCDP + H2O + Oxidized thioredoxin in the cytosol. Ribonucleoside-diphosphate reductase (CDP) (EC 1.17.4.1), encoded by WP_091485648.1 or WP_091490135.1 or (WP_091488991.1 and WP_091488993.1).
- ATP + DCMP <=> ADP + DCDP in the cytosol. Cytidylate kinase (dCMP) (EC 2.7.4.25), encoded by WP_091491461.1.
- ATP + DCDP <=> ADP + DCTP in the cytosol. Nucleoside-diphosphate kinase (ATP:dCDP) (EC 2.7.4.6), encoded by WP_091490348.1.
- DCTP + H+ + H2O => DUTP + Ammonium in the cytosol. DCTP deaminase (EC 3.5.4.13), encoded by WP_091485928.1.
- DUTP + H2O => DUMP + H+ + Diphosphate in the cytosol. DUTP diphosphatase (EC 3.6.1.23), encoded by WP_091490794.1.
- DUMP + 5,10-Methylenetetrahydrofolate => 7,8-Dihydrofolate + DTMP in the cytosol. Thymidylate synthase (EC 2.1.1.45), encoded by WP_091491625.1.
- ATP + DTMP <=> ADP + DTDP in the cytosol. DTMP kinase (EC 2.7.4.9), encoded by WP_091488504.1.
- ATP + DTDP <=> ADP + DTTP in the cytosol. Nucleoside-diphosphate kinase (ATP:dTDP) (EC 2.7.4.6), encoded by WP_091490348.1.
- DTTP + H2O => DTMP + H+ + Diphosphate in the cytosol. Nucleoside triphosphate pyrophosphorylase (dttp) (EC 3.6.1.19), encoded by WP_091489165.1.
- ATP + DUMP <=> ADP + DUDP in the cytosol. Uridylate kinase (dUMP) (EC 2.7.4.9), encoded by WP_091488504.1.
- ATP + DUDP <=> ADP + DUTP in the cytosol. Nucleoside-diphosphate kinase (ATP:dUDP) (EC 2.7.4.6), encoded by WP_091490348.1.
- DCTP + H2O => DCMP + H+ + Diphosphate in the cytosol. Nucleoside triphosphate pyrophosphorylase (dctp) (EC 3.6.1.65), encoded by WP_091489165.1 or WP_091494137.1 or WP_091494278.1.
- CTP + H2O => CMP + H+ + Diphosphate in the cytosol. Nucleoside triphosphate pyrophosphorylase (ctp) (EC 3.6.1.8), encoded by WP_091489165.1 or WP_091494137.1 or WP_091494278.1.
- Deoxyadenosine + H+ + H2O => Deoxyinosine + Ammonium in the cytosol. Deoxyadenosine deaminase (EC 3.5.4.4), no gene assigned.
- 2 GTP => 2 Diphosphate + Cyclic diguanosine monophosphate in the cytosol. Diguanylate cyclase, encoded by WP_091486590.1 or WP_091486595.1 or WP_091487406.1 or WP_091487796.1 or WP_091489214.1 or WP_091491211.1 or WP_091491658.1 or WP_091492622.1.
- ATP + Deoxyuridine => ADP + DUMP + H+ in the cytosol. Deoxyuridine kinase (ATP:Deoxyuridine) (EC 2.7.1.21), encoded by WP_091493556.1.
- GTP + 2 H2O => GMP + 2 H+ + 2 Phosphate in the cytosol. GTP diphosphohydrolase (EC 3.6.1.5), encoded by WP_091490870.1.
- GTP + H+ + H2O => Ammonium + XTP in the cytosol. GTP amine hydrolysis (spontaneous), spontaneous (no gene).
- H2O + XTP => H+ + Diphosphate + Xanthosine 5'-phosphate in the cytosol. Nucleoside triphosphate pyrophosphorylase (xtp) (EC 3.6.1.66), encoded by WP_091489498.1.
- GTP => 3',5'-Cyclic GMP + Diphosphate in the cytosol. Guanylate cyclase (EC 4.6.1.2), encoded by WP_091484766.1 or WP_091485586.1.
- 3',5'-Cyclic GMP + H2O => GMP + H+ in the cytosol. 3',5'-cyclic-nucleotide phosphodiesterase (EC 3.1.4.35), encoded by WP_091487791.1 or WP_091489109.1.
- H2O + 5-Phosphoguanylyl(3->5)guanosine => 2 GMP + H+ in the cytosol. Linear diguanylate phosphodiesterase, no gene assigned.
- ATP + GDP <=> ADP + GTP in the cytosol. Nucleoside-diphosphate kinase (ATP:GDP) (EC 2.7.4.6), encoded by WP_091490348.1.
- ATP + UDP <=> ADP + UTP in the cytosol. Nucleoside-diphosphate kinase (ATP:UDP) (EC 2.7.4.6), encoded by WP_091490348.1.
- H2O + UTP => H+ + Diphosphate + UMP in the cytosol. Nucleoside triphosphate pyrophosphorylase (utp) (EC 3.6.1.8), encoded by WP_091489165.1.
- ATP + H+ + Nicotinate D-ribonucleotide <=> Deamino-NAD+ + Diphosphate in the cytosol. Nicotinate-nucleotide adenylyltransferase (EC 2.7.7.18), encoded by WP_091490382.1.
- H2O + Xanthosine 5'-phosphate => Phosphate + Xanthosine in the periplasm. 5'-nucleotidase (XMP) (EC 3.1.3.5), encoded by WP_091491193.1.
- H2O + IMP => Inosine + Phosphate in the periplasm. 5'-nucleotidase (IMP) (EC 3.1.3.5), encoded by WP_091491193.1.
- H2O + UMP => Phosphate + Uridine in the periplasm. 5'-nucleotidase (UMP) (EC 3.1.3.5), encoded by WP_091491193.1.
- DCMP + H2O => Deoxycytidine + Phosphate in the periplasm. 5'-nucleotidase (dCMP) (EC 3.1.3.89), encoded by WP_091491193.1.
- CMP + H2O => Cytidine + Phosphate in the periplasm. 5'-nucleotidase (CMP) (EC 3.1.3.91), encoded by WP_091491193.1.
- DTMP + H2O => Phosphate + Thymidine in the periplasm. 5'-nucleotidase (dTMP) (EC 3.1.3.89), encoded by WP_091491193.1.
- DAMP + H2O => Deoxyadenosine + Phosphate in the periplasm. 5'-nucleotidase (dAMP) (EC 3.1.3.89), encoded by WP_091491193.1.
- AMP + H2O => Adenosine + Phosphate in the periplasm. 5'-nucleotidase (AMP) (EC 3.1.3.5), encoded by WP_091491193.1.
- DGMP + H2O => Deoxyguanosine + Phosphate in the periplasm. 5'-nucleotidase (dGMP) (EC 3.1.3.89), encoded by WP_091491193.1.
- GMP + H2O => Guanosine + Phosphate in the periplasm. 5'-nucleotidase (GMP) (EC 3.1.3.5), encoded by WP_091491193.1.
- GTP + H2O => GDP + H+ + Phosphate in the cytosol. Nucleoside-triphosphatase (GTP) (EC 3.6.5.6), encoded by WP_091492026.1.
- GTP + H2O => GMP + H+ + Diphosphate in the cytosol. Nucleoside triphosphate pyrophosphorylase (gtp) (EC 3.6.1.8), encoded by WP_091489165.1 or WP_091490878.1.
- ATP + H2O => AMP + H+ + Diphosphate in the cytosol. Nucleoside triphosphate pyrophosphorylase (atp) (EC 3.6.1.8), encoded by WP_091489165.1.
- GTP + H2O => Guanosine + Inorganic triphosphate in the cytosol. Nucleoside triphosphate tripolyhydrolase, encoded by WP_091490621.1.
- ADP + Reduced thioredoxin => DADP + H2O + Oxidized thioredoxin in the cytosol. Ribonucleoside-diphosphate reductase (ADP) (EC 1.17.4.1), encoded by WP_091485648.1 or WP_091490135.1.
- ATP + DAMP <=> ADP + DADP in the cytosol. Deoxyadenylate kinase (EC 2.7.4.3), encoded by WP_091485660.1 or WP_091493481.1.
- ATP + DADP <=> ADP + DATP in the cytosol. Nucleoside-diphosphate kinase (ATP:dADP) (EC 2.7.4.6), encoded by WP_091490348.1.
- DATP + H2O => DAMP + H+ + Diphosphate in the cytosol. Nucleoside triphosphate pyrophosphorylase (datp) (EC 3.6.1.19), encoded by WP_091489165.1.
- GDP + Reduced thioredoxin => DGDP + H2O + Oxidized thioredoxin in the cytosol. Ribonucleoside-diphosphate reductase (GDP) (EC 1.17.4.1), encoded by WP_091485648.1 or WP_091490135.1 or (WP_091488991.1 and WP_091488993.1).
- ATP + DGMP <=> ADP + DGDP in the cytosol. Deoxyguanylate kinase (dGMP:ATP) (EC 2.7.4.8), encoded by WP_091490922.1.
- ATP + DGDP <=> ADP + DGTP in the cytosol. Nucleoside-diphosphate kinase (ATP:dGDP) (EC 2.7.4.6), encoded by WP_091490348.1.
- DGTP + H2O => DGMP + H+ + Diphosphate in the cytosol. Nucleoside triphosphate pyrophosphorylase (dgtp) (EC 3.6.1.19), encoded by WP_091489165.1 or WP_091490878.1.
- DGTP + H2O => Deoxyguanosine + Inorganic triphosphate in the cytosol. Nucleoside triphosphate tripolyhydrolase (EC 3.1.5.1), encoded by WP_091490621.1.
- Reduced thioredoxin + UDP => DUDP + H2O + Oxidized thioredoxin in the cytosol. Ribonucleoside-diphosphate reductase (UDP) (EC 1.17.4.1), encoded by WP_091485648.1 or WP_091490135.1.
- ATP + Thymidine => ADP + DTMP + H+ in the cytosol. Thymidine kinase (ATP:thymidine) (EC 2.7.1.21), encoded by WP_091493556.1.